MapMan bin: Coenzyme metabolism > lipoic acid biosynthesis
Species: Oropetium thomaeum
Database: MapMan bin assignment (PLAZA 5.0)
Identifier: 7.15
Parent bin: Coenzyme metabolism
Child terms with annotated genes: Coenzyme metabolism > lipoic acid biosynthesis > lipoate synthase (1); Coenzyme metabolism > lipoic acid biosynthesis > lipoyltransferase (2)

Coenzyme metabolism > lipoic acid biosynthesis > lipoate synthase (1):
Ot_Chr6_g20724

Coenzyme metabolism > lipoic acid biosynthesis > lipoyltransferase (2):
Ot_Chr10_g18154, Ot_Chr4_g01173
